Organism: Rothia dentocariosa ATCC 17931, genome GCF_000164695.2 (Actinomycetota); 3 of 6 orthologous groups of one pathway present.

- PpsA, Phosphoenolpyruvate synthase/pyruvate phosphate dikinase (COG0574; EC 2.7.9.1;EC 2.7.9.2): HMPREF0733_RS02210 (WP_013397759.1, 827 aa)
  pyruvate + phosphate + ATP = phosphoenolpyruvate + AMP + diphosphate + H(+); pyruvate + ATP + H2O = phosphoenolpyruvate + AMP + phosphate + 2 H(+)
- PckG, Phosphoenolpyruvate carboxykinase, GTP-dependent (COG1274; EC 4.1.1.32): HMPREF0733_RS05880 (WP_013398467.1, 616 aa)
  oxaloacetate + GTP = phosphoenolpyruvate + GDP + CO2
- SuhB, Archaeal fructose-1,6-bisphosphatase (COG0483; EC 3.1.3.11): HMPREF0733_RS00170 (WP_013397394.1, 270 aa)
  beta-D-fructose 1,6-bisphosphate + H2O = beta-D-fructose 6-phosphate + phosphate
Not found in this genome: PckA (COG1866), Fbp (COG0158), FbpC (COG3855)

Pathway or system: Gluconeogenesis.
